Fatty acid metabolism in Oncorhynchus mykiss

Class: Lipid metabolism. Proteins placed by automatic annotation (unreviewed entries).

Member: palmitoyl-CoA hydrolase (EC 3.1.2.2). Genes: LOC110536612 (A0A8C7PNE3), LOC110530195 (A0A8C7RFX4), ENSOMYG00000038467.2 (A0A8C7TN00)
  hexadecanoyl-CoA + H2O = hexadecanoate + CoA + H(+) [RHEA:16645]
  tetradecanoyl-CoA + H2O = tetradecanoate + CoA + H(+) [RHEA:40119]
  dodecanoyl-CoA + H2O = dodecanoate + CoA + H(+) [RHEA:30135]
  butanoyl-CoA + H2O = butanoate + CoA + H(+) [RHEA:40111]
Member. Genes: LOC110523420 (A0A8C7V7K6), LOC110536612 (A0A8C7VI38)
  butanoyl-CoA + H2O = butanoate + CoA + H(+) [RHEA:40111]
Other members. Genes: UB2V1 (C1BF78), peds1 (A0A8C7NR79), ENSOMYG00000012481.2 (A0A8C7PQ12), si:ch211-212o1.2 (A0A8C7QJV0)
